Pathway: Arachidonic acid metabolism - Patella vulgata (common limpet)
KEGG pathway pvul00590
Organism: Patella vulgata (common limpet) (Eukaryotes > Animals > other Protostomes > Mollusks)
The steps and any description are KEGG's general ones. This genome's genes are matched to them by orthology.
Only part of this genome's gene assignments is listed here.
Class: Metabolism > Lipid metabolism

## Reactions
* Phosphatidylcholine <=> Arachidonate. Phosphatidylcholine + H2O <=> 1-Acyl-sn-glycero-3-phosphocholine + Arachidonate (R01317, EC 3.1.1.4). Catalysed by cytosolic phospholipase A2: 126828642; calcium-independent phospholipase A2: 126810577; HRAS-like suppressor 3: 126811042.
* Arachidonate => Prostaglandin G2. Arachidonate + 2 Oxygen <=> Prostaglandin G2 (R01590, EC 1.14.99.1). Catalysed by prostaglandin-endoperoxide synthase 2: 126828648.
* Prostaglandin G2 => Prostaglandin H2. Prostaglandin H2 + Acceptor + H2O <=> Prostaglandin G2 + Reduced acceptor (R00073, EC 1.14.99.1). Catalysed by prostaglandin-endoperoxide synthase 2: 126828648.
* Prostaglandin H2 <=> Prostaglandin E2 (R02265, EC 5.3.99.3). Catalysed by microsomal prostaglandin-E synthase 2: 126812296.
* (5Z,13E)-11alpha-Hydroxy-9,15-dioxoprost-5,13-dienoate => (5Z)-11alpha-Hydroxy-9,15-dioxoprostanoate. (5Z)-11alpha-Hydroxy-9,15-dioxoprostanoate + NAD+ <=> (5Z,13E)-11alpha-Hydroxy-9,15-dioxoprost-5,13-dienoate + NADH + H+ (R04556, EC 1.3.1.48). Catalysed by prostaglandin reductase 3: 126823930; prostaglandin reductase 1: 126828315.
* (5Z,13E)-11alpha-Hydroxy-9,15-dioxoprost-5,13-dienoate => (5Z)-11alpha-Hydroxy-9,15-dioxoprostanoate. (5Z)-11alpha-Hydroxy-9,15-dioxoprostanoate + NADP+ <=> (5Z,13E)-11alpha-Hydroxy-9,15-dioxoprost-5,13-dienoate + NADPH + H+ (R04557, EC 1.3.1.48). Catalysed by prostaglandin reductase 3: 126823930; prostaglandin reductase 1: 126828315.
* Prostaglandin E2 => Prostaglandin F2alpha. Prostaglandin F2alpha + NADP+ <=> Prostaglandin E2 + NADPH + H+ (R02581, EC 1.1.1.184, 1.1.1.189). Catalysed by carbonyl reductase 1: 126829790; carbonyl reductase 3: 126830570.
* Prostaglandin H2 <=> Prostaglandin D2 (R02266, EC 5.3.99.2). Catalysed by prostaglandin-H2 D-isomerase / glutathione transferase: 126810141, 126828178, 126828179.
* Prostaglandin H2 => Prostaglandin F2alpha. Thioredoxin + Prostaglandin H2 <=> Thioredoxin disulfide + Prostaglandin F2alpha (R09506, EC 1.11.1.20). Catalysed by prostamide/prostaglandin F2alpha synthase: 130013564.
* 15(S)-HPETE => (15S)-15-Hydroxy-5,8,11-cis-13-trans-eicosatetraenoate. 2 Glutathione + 15(S)-HPETE <=> Glutathione disulfide + (15S)-15-Hydroxy-5,8,11-cis-13-trans-eicosatetraenoate + H2O (R07035, EC 1.11.1.12). Catalysed by phospholipid-hydroperoxide glutathione peroxidase: 126818474.
* 15(S)-HPETE <=> 15H-11,12-EETA (R07042, EC 1.14.14.1). Catalysed by cytochrome P450 family 2 subfamily J: 126811411.
* 15H-11,12-EETA => 11,12,15-THETA. 15H-11,12-EETA + H2O <=> 11,12,15-THETA (R07044, EC 1.14.14.1). Catalysed by cytochrome P450 family 2 subfamily J: 126811411.
* 15(S)-HPETE <=> 11H-14,15-EETA (R07043, EC 1.14.14.1). Catalysed by cytochrome P450 family 2 subfamily J: 126811411.
* 11H-14,15-EETA => 11,14,15-THETA. 11H-14,15-EETA + H2O <=> 11,14,15-THETA (R07045, EC 1.14.14.1). Catalysed by cytochrome P450 family 2 subfamily J: 126811411.
* Leukotriene A4 => Leukotriene B4. Leukotriene A4 + H2O <=> Leukotriene B4 (R03057, EC 3.3.2.6). Catalysed by leukotriene-A4 hydrolase: 126827760.
* Leukotriene B4 => 12-Keto-leukotriene B4. Leukotriene B4 + NAD+ <=> 12-Keto-leukotriene B4 + H+ + NADH (R03863, EC 1.3.1.48). Catalysed by prostaglandin reductase 3: 126823930; prostaglandin reductase 1: 126828315.
* Leukotriene B4 => 12-Keto-leukotriene B4. Leukotriene B4 + NADP+ <=> 12-Keto-leukotriene B4 + H+ + NADPH (R03864, EC 1.3.1.48). Catalysed by prostaglandin reductase 3: 126823930; prostaglandin reductase 1: 126828315.
* Leukotriene C4 => Leukotriene D4. Leukotriene C4 + H2O <=> Leukotriene D4 + L-Glutamate (R09875, EC 3.4.19.14). Catalysed by gamma-glutamyltranspeptidase / glutathione hydrolase / leukotriene-C4 hydrolase: 126823779, 130010341.
* 5(S)-HPETE => 5(S)-HETE. 2 Glutathione + 5(S)-HPETE <=> Glutathione disulfide + 5(S)-HETE + H2O (R07034, EC 1.11.1.12). Catalysed by phospholipid-hydroperoxide glutathione peroxidase: 126818474.
* 12(S)-HPETE => 12(S)-HETE. 2 Glutathione + 12(S)-HPETE <=> Glutathione disulfide + 12(S)-HETE + H2O (R13043, EC 1.11.1.12). Catalysed by phospholipid-hydroperoxide glutathione peroxidase: 126818474.
* Arachidonate => 19(S)-HETE. Arachidonate + [Reduced NADPH---hemoprotein reductase] + Oxygen <=> 19(S)-HETE + [Oxidized NADPH---hemoprotein reductase] + H2O (R07046, EC 1.14.14.1). Catalysed by cytochrome P450 family 2 subfamily J: 126811411.
* Arachidonate => 14,15-EET. Arachidonate + Oxygen + NADPH + H+ <=> 14,15-EET + NADP+ + H2O (R07048, EC 1.14.14.1). Catalysed by cytochrome P450 family 2 subfamily J: 126811411.
* Arachidonate => 11,12-EET. Arachidonate + Oxygen + NADPH + H+ <=> 11,12-EET + NADP+ + H2O (R07050, EC 1.14.14.1). Catalysed by cytochrome P450 family 2 subfamily J: 126811411.
* Arachidonate => 8,9-EET. Arachidonate + Oxygen + NADPH + H+ <=> 8,9-EET + NADP+ + H2O (R07051, EC 1.14.14.1). Catalysed by cytochrome P450 family 2 subfamily J: 126811411.
* Arachidonate => 5,6-EET. Arachidonate + Oxygen + NADPH + H+ <=> 5,6-EET + NADP+ + H2O (R07052, EC 1.14.14.1). Catalysed by cytochrome P450 family 2 subfamily J: 126811411.
